Organism: Solanum lycopersicum
Source: MapMan bin assignment (MapMan store resource 539)

Channel (1):
TOC75-III

Receptor GTPase (5):
LOC101258595, Solyc07g007650, LOC101248612, Solyc11g043010, Solyc01g111240

Receptor GTPase (2):
- LOC101248855 (translocase of chloroplast 34)
- LOC101267995 (translocase of chloroplast 34, chloroplastic)

Regulatory factor (2):
- LOC100736525 (heat shock protein binding protein)
- LOC101256889 (chaperone protein dnaJ 8, chloroplastic-like)

Regulatory kinase (1):
Solyc01g005030

MapMan bin: Protein translocation > chloroplast > outer envelope TOC translocation system
Identifier: 23.1.2
Parent bin: Protein translocation > chloroplast
Child terms with annotated genes: Protein translocation > chloroplast > outer envelope TOC translocation system > translocation channel (Toc75-III) (1); Protein translocation > chloroplast > outer envelope TOC translocation system > receptor GTPase (Toc90/120/132/159) (5); Protein translocation > chloroplast > outer envelope TOC translocation system > receptor GTPase (Toc33/Toc34) (2); Protein translocation > chloroplast > outer envelope TOC translocation system > regulatory factor (Toc12) (2); Protein translocation > chloroplast > outer envelope TOC translocation system > regulatory kinase (KOG1) (1)
